Vamp2
Organism: Mus musculus (translated from human by orthology)
Identifier: P63044
Protein name: Vesicle-associated membrane protein 2

Regulation collected from pathway and interaction resources:
1. Cplx1 (Complexin-1) activates Vamp2 [HINT, HPRD, SPIKE, Wang; PMID 11832227, 21785412, 21785414, 16189514]
2. Snca (Alpha-synuclein) inhibits Vamp2 [BioGRID, HINT, IntAct, SIGNOR; PMID 29608598, 20798282, 31686426, 31110017]
3. Syp (Synaptophysin) activates Vamp2 [HPRD, SIGNOR; PMID 12181340, 12485399, 17331077, 26903854]
4. Atm (Serine-protein kinase ATM) acts on Vamp2 [SPIKE; PMID 17525332]
5. Cadps (Calcium-dependent secretion activator 1) activates Vamp2 [SIGNOR; PMID 24363652]
6. Cadps2 (Calcium-dependent secretion activator 2) activates Vamp2 [SIGNOR; PMID 24363652]
7. Myo5a activates Vamp2 [SIGNOR; PMID 21077886]
8. Snap91 activates Vamp2 [SIGNOR; PMID 26903854]
9. Ston2 (Stonin-2) activates Vamp2 [SIGNOR; PMID 26903854]
10. Signalling regulators without a cited paper, each activates Vamp2: Rab3a, Rab3gap2, Rims1, Slc17a7, Slc18a2, Slc18a3, Stxbp1, Syt1, Unc13b [Wang]
11. Ar (Androgen receptor) regulates transcription of Vamp2 [HTRIdb; PMID 20610535]
12. Egr1 (Early growth response protein 1) induces transcription of Vamp2 [DoRothEA-A, ExTRI, HTRI, HTRIdb, NTNU.Curated, PAZAR, RegNetwork, TRED, DoRothEA confidence A; PMID 8774732]
13. Foxp3 (Forkhead box protein P3) regulates transcription of Vamp2 [HTRIdb; PMID 20554955]
14. Myc (Myc proto-oncogene protein) induces transcription of Vamp2 [DoRothEA-A, HTRI, HTRIdb, RegNetwork, TRED, DoRothEA confidence A; PMID 12695333]
15. Sp1 induces transcription of Vamp2 [DoRothEA-A, ExTRI, HTRI, HTRIdb, JASPAR, RegNetwork, TFactS, TRED, TRRD, TRRUST, DoRothEA confidence A; PMID 8774732]
16. Phosphorylation at Thr35 by Atr [PhosphoSite]
17. Phosphorylation at Ser61 by Camk2a [PhosphoSite]
18. Binding partners, no direction known: Prkd3 [HPRD, IntAct, Lit-BM-17, SPIKE; PMID 17196367]; Rabac1 [HPRD, Lit-BM-17, SPIKE; PMID 9341137, 16189514]; Snap23 [HINT, HPRD, SPIKE; PMID 10713150, 35271311, 16189514]; Snap29 [HINT, IntAct; PMID 33961781, 25416956]; Stx11 [HINT, HPRD, SPIKE; PMID 10036234, 33961781, 16189514]; Stx1a [HINT, HPRD, HuRI, IntAct, Lit-BM-17, Wang; PMID 10100611, 11832227, 12093152, 20798282, 9030619, 32296183, 10449403, 7553862]; Stx1b [HINT, HPRD, HuRI, IntAct, KEGG; PMID 12093152, 38225382, 32296183]; Stx2 [HINT, HuRI; PMID 12828989]; Stx4 [BioGRID, HINT, HPRD, HuRI, IntAct, KEGG, Lit-BM-17; PMID 12517971, 12417022, 30217970, 8760387, 8770861, 25416956, 32296183, 10194441, 10820264]; Stxbp2 [HPRD, SPIKE; PMID 12773094, 16189514]; Sypl1 [HINT, HPRD; PMID 33961781, 35271311, 10370136]; Trpc3 [HPRD, TRIP; PMID 15327778]; Vamp8 [HINT, HPRD; PMID 10336434, 12130530]; Vapa [BioGRID, HPRD, SPIKE; PMID 9657962, 16189514]; Vapb [HPRD, SPIKE; PMID 9920726, 16189514]; Vcp [HINT, IntAct; PMID 27762274, 32814053]